One subsystem of EMBL GEMs Halobacteriovorax marinus SJ, a genome-scale metabolic model of Halobacteriovorax marinus SJ: 76 reactions and 24 genes.
The model file names no subsystems; reactions are grouped by the subsystem or pathway that their identifiers have in BiGG, VMH, KEGG or MetaCyc, so a group may be only a fragment of its pathway.

reaction | equation | compartment | EC | gene rule | PMID
1,2 diacylglycerol transport via flipping (periplasm to cytoplasm, n-C18:1) | 1,2-Diacyl-sn-glycerol (dioctadec-11-enoyl, n-C18:1) [periplasm] → 1,2-Diacyl-sn-glycerol (dioctadec-11-enoyl, n-C18:1) [cytosol] | several | - | - | -
4-hydroxybenzoaldehyde transport in via proton symport  (periplasm) | H+ [periplasm] + 4-Hydroxybenzaldehyde [periplasm] → H+ [cytosol] + 4-Hydroxybenzaldehyde [cytosol] | several | - | - | -
D-alanyl-D-alanine (DalaDala) transport via ABC system (periplasm) | ATP [cytosol] + H2O [cytosol] + D-Alanyl-D-alanine [periplasm] → ADP [cytosol] + D-Alanyl-D-alanine [cytosol] + H+ [cytosol] + Phosphate [cytosol] | several | - | (WP_014243015.1 and WP_014244947.1 and WP_014244949.1 and WP_014244950.1 and WP_014244951.1) or (WP_014244947.1 and WP_014244948.1 and WP_014244949.1 and WP_014244950.1 and WP_014244951.1) | -
L-arginine transport out via proton antiport (cytoplasm to periplasm) | L-Arginine [cytosol] + H+ [periplasm] → H+ [cytosol] + L-Arginine [periplasm] | several | - | WP_014243521.1 | -
Arsenite transporter via sodium antiport (periplasm) | Arsenite [cytosol] + Sodium [periplasm] → Sodium [cytosol] + Arsenite [periplasm] | several | - | WP_014245058.1 | -
L-aspartate transport in via proton symport (periplasm) | L-Aspartate [periplasm] + H+ [periplasm] → L-Aspartate [cytosol] + H+ [cytosol] | several | - | WP_083886016.1 | -
Benzaldehyde transport in via proton symport (periplasm) | H+ [periplasm] + Benzaldehyde [periplasm] → H+ [cytosol] + Benzaldehyde [cytosol] | several | - | - | -
L-Cysteinylglycine (Cys-Gly) transport via ABC system (periplasm) | ATP [cytosol] + H2O [cytosol] + Cys-Gly [periplasm] → ADP [cytosol] + Cys-Gly [cytosol] + H+ [cytosol] + Phosphate [cytosol] | several | - | (WP_014243015.1 and WP_014244947.1 and WP_014244949.1 and WP_014244950.1 and WP_014244951.1) or (WP_014244947.1 and WP_014244948.1 and WP_014244949.1 and WP_014244950.1 and WP_014244951.1) | -
Choline transport via proton symport (periplasm) | Choline [periplasm] + H+ [periplasm] → Choline [cytosol] + H+ [cytosol] | several | - | WP_014244290.1 | -
CO2 transporter via diffusion (periplasm) | CO2 [periplasm] ⇌ CO2 [cytosol] | several | - | none (spontaneous) | -
L-cysteine export via facilitated transport | L-Cysteine [cytosol] → L-Cysteine [periplasm] | several | - | WP_014245600.1 | -
D-alanine transport in via proton symport (periplasm) | D-Alanine [periplasm] + H+ [periplasm] → D-Alanine [cytosol] + H+ [cytosol] | several | - | - | -
Ethanol reversible transport via diffusion (periplasm) | Ethanol [periplasm] ⇌ Ethanol [cytosol] | several | - | none (spontaneous) | -
Fatty-acid--CoA ligase (isobutanoate transport via vectoral Co-A coupling) | ATP [cytosol] + CoA [cytosol] + H+ [periplasm] + Isobutyrate [periplasm] → AMP [cytosol] + H+ [cytosol] + Diphosphate [cytosol] + Isobutyryl-CoA [cytosol] | several | - | WP_014244085.1 | -
Fatty-acid--CoA ligase (butanoate transport via vectoral Co-A coupling) | ATP [cytosol] + CoA [cytosol] + Butyrate (n-C4:0) [periplasm] + H+ [periplasm] → AMP [cytosol] + Butanoyl-CoA [cytosol] + H+ [cytosol] + Diphosphate [cytosol] | several | - | WP_014244085.1 | -
Iron (II) transport via ABC system (GTP) (periplasm) | GTP [cytosol] + H2O [cytosol] + Fe2+ [periplasm] → Fe2+ [cytosol] + GDP [cytosol] + H+ [cytosol] + Phosphate [cytosol] | several | - | WP_014245517.1 | -
Iron (III) transport via ABC system (GTP) (periplasm) | GTP [cytosol] + H2O [cytosol] + Fe3+ [periplasm] → Fe3+ [cytosol] + GDP [cytosol] + H+ [cytosol] + Phosphate [cytosol] | several | - | WP_014245517.1 | -
Formate transport via diffusion (cytoplasm to periplasm) | Formate [cytosol] → Formate [periplasm] | several | - | - | -
Oxalate:Formate antiporter (periplasm) | Formate [cytosol] + Oxalate [periplasm] ⇌ Oxalate [cytosol] + Formate [periplasm] | several | - | - | -
Sn-glycerol-3-phosphoethanolamine transport via ABC system (periplasm) | ATP [cytosol] + H2O [cytosol] + Sn-Glycero-3-phosphoethanolamine [periplasm] → ADP [cytosol] + Sn-Glycero-3-phosphoethanolamine [cytosol] + H+ [cytosol] + Phosphate [cytosol] | several | - | - | -
D-glucuronate transport via proton symport, reversible (periplasm) | D-Glucuronate [periplasm] + H+ [periplasm] ⇌ D-Glucuronate [cytosol] + H+ [cytosol] | several | - | - | -
L-glutamate transport via proton symport, reversible (periplasm) | L-Glutamate [periplasm] + H+ [periplasm] ⇌ L-Glutamate [cytosol] + H+ [cytosol] | several | - | WP_083886016.1 | -
Glycerol-3-phosphate : phosphate antiporter (periplasm) | Phosphate [cytosol] + Glycerol 3-phosphate [periplasm] → Glycerol 3-phosphate [cytosol] + Phosphate [periplasm] | several | - | - | -
Glycerol transport via channel (periplasm) | Glycerol [cytosol] ⇌ Glycerol [periplasm] | several | - | none (spontaneous) | -
H2O transport via diffusion (periplasm) | H2O [periplasm] ⇌ H2O [cytosol] | several | - | none (spontaneous) | -
KDO(2)-lipid IV A transport via ABC system (periplasm) | ATP [cytosol] + H2O [cytosol] + KDO(2)-lipid IV(A) [cytosol] → ADP [cytosol] + H+ [cytosol] + Phosphate [cytosol] + KDO(2)-lipid IV(A) [periplasm] | several | - | WP_014245488.1 | -
Lipoate transport via proton symport (periplasm) | H+ [periplasm] + Lipoate [periplasm] → H+ [cytosol] + Lipoate [cytosol] | several | - | - | -
L-lysine transport out via proton antiport (cytoplasm to periplasm) | L-Lysine [cytosol] + H+ [periplasm] → H+ [cytosol] + L-Lysine [periplasm] | several | - | WP_014243521.1 | -
Methanol reversible transport via diffusion (periplasm) | Methanol [periplasm] ⇌ Methanol [cytosol] | several | - | none (spontaneous) | -
Methanesulfonate transport via ABC system (periplasm) | ATP [cytosol] + H2O [cytosol] + Methanesulfonate [periplasm] → ADP [cytosol] + H+ [cytosol] + Methanesulfonate [cytosol] + Phosphate [cytosol] | several | - | - | -
Nickel transport out via antiport (periplasm) | Nickel [cytosol] + H+ [periplasm] + Potassium [periplasm] → H+ [cytosol] + Potassium [cytosol] + Nickel [periplasm] | several | - | - | -
Phosphatidate transport via ABC system (n-C12:0, periplasm) | ATP [cytosol] + H2O [cytosol] + 1,2-didodecanoyl-sn-glycerol 3-phosphate [cytosol] → ADP [cytosol] + H+ [cytosol] + Phosphate [cytosol] + 1,2-didodecanoyl-sn-glycerol 3-phosphate [periplasm] | several | - | WP_014245488.1 | -
Phosphatidate transport via ABC system (n-C14:0, periplasm) | ATP [cytosol] + H2O [cytosol] + 1,2-ditetradecanoyl-sn-glycerol 3-phosphate [cytosol] → ADP [cytosol] + H+ [cytosol] + Phosphate [cytosol] + 1,2-ditetradecanoyl-sn-glycerol 3-phosphate [periplasm] | several | - | WP_014245488.1 | -
Phosphatidate transport via ABC system (n-C14:1, periplasm) | ATP [cytosol] + H2O [cytosol] + 1,2-ditetradec-7-enoyl-sn-glycerol 3-phosphate [cytosol] → ADP [cytosol] + H+ [cytosol] + Phosphate [cytosol] + 1,2-ditetradec-7-enoyl-sn-glycerol 3-phosphate [periplasm] | several | - | WP_014245488.1 | -
Phosphatidate transport via ABC system (n-C16:0, periplasm) | ATP [cytosol] + H2O [cytosol] + 1,2-dihexadecanoyl-sn-glycerol 3-phosphate [cytosol] → ADP [cytosol] + H+ [cytosol] + Phosphate [cytosol] + 1,2-dihexadecanoyl-sn-glycerol 3-phosphate [periplasm] | several | - | WP_014245488.1 | -
Phosphatidate transport via ABC system (n-C16:1, periplasm) | ATP [cytosol] + H2O [cytosol] + 1,2-dihexadec-9-enoyl-sn-glycerol 3-phosphate [cytosol] → ADP [cytosol] + H+ [cytosol] + Phosphate [cytosol] + 1,2-dihexadec-9-enoyl-sn-glycerol 3-phosphate [periplasm] | several | - | WP_014245488.1 | -
Phosphatidate transport via ABC system (n-C18:0, periplasm) | ATP [cytosol] + H2O [cytosol] + 1,2-dioctadecanoyl-sn-glycerol 3-phosphate [cytosol] → ADP [cytosol] + H+ [cytosol] + Phosphate [cytosol] + 1,2-dioctadecanoyl-sn-glycerol 3-phosphate [periplasm] | several | - | WP_014245488.1 | -
Phosphatidate transport via ABC system (n-C18:1, periplasm) | ATP [cytosol] + H2O [cytosol] + 1,2-dioctadec-11-enoyl-sn-glycerol 3-phosphate [cytosol] → ADP [cytosol] + H+ [cytosol] + Phosphate [cytosol] + 1,2-dioctadec-11-enoyl-sn-glycerol 3-phosphate [periplasm] | several | - | WP_014245488.1 | -
Phosphatidylethanolamine transport via ABC system (n-C12:0, periplasm) | ATP [cytosol] + H2O [cytosol] + Phosphatidylethanolamine (didodecanoyl, n-C12:0) [cytosol] → ADP [cytosol] + H+ [cytosol] + Phosphate [cytosol] + Phosphatidylethanolamine (didodecanoyl, n-C12:0) [periplasm] | several | - | WP_014245488.1 | -
Phosphatidylethanolamine transport via ABC system (n-C14:0, periplasm) | ATP [cytosol] + H2O [cytosol] + Phosphatidylethanolamine (ditetradecanoyl, n-C14:0) [cytosol] → ADP [cytosol] + H+ [cytosol] + Phosphate [cytosol] + Phosphatidylethanolamine (ditetradecanoyl, n-C14:0) [periplasm] | several | - | WP_014245488.1 | -
Phosphatidylethanolamine transport via ABC system (n-C14:1, periplasm) | ATP [cytosol] + H2O [cytosol] + Phosphatidylethanolamine (ditetradec-7-enoyl, n-C14:1) [cytosol] → ADP [cytosol] + H+ [cytosol] + Phosphate [cytosol] + Phosphatidylethanolamine (ditetradec-7-enoyl, n-C14:1) [periplasm] | several | - | WP_014245488.1 | -
Phosphatidylethanolamine transport via ABC system (n-C16:0, periplasm) | ATP [cytosol] + H2O [cytosol] + Phosphatidylethanolamine (dihexadecanoyl, n-C16:0) [cytosol] → ADP [cytosol] + H+ [cytosol] + Phosphate [cytosol] + Phosphatidylethanolamine (dihexadecanoyl, n-C16:0) [periplasm] | several | - | WP_014245488.1 | -
Phosphatidylethanolamine transport via ABC system (n-C16:1, periplasm) | ATP [cytosol] + H2O [cytosol] + Phosphatidylethanolamine (dihexadec-9enoyl, n-C16:1) [cytosol] → ADP [cytosol] + H+ [cytosol] + Phosphate [cytosol] + Phosphatidylethanolamine (dihexadec-9enoyl, n-C16:1) [periplasm] | several | - | WP_014245488.1 | -
Phosphatidylethanolamine transport via ABC system (n-C18:0, periplasm) | ATP [cytosol] + H2O [cytosol] + Phosphatidylethanolamine (dioctadecanoyl, n-C18:0) [cytosol] → ADP [cytosol] + H+ [cytosol] + Phosphate [cytosol] + Phosphatidylethanolamine (dioctadecanoyl, n-C18:0) [periplasm] | several | - | WP_014245488.1 | -
Phosphatidylethanolamine transport via ABC system (n-C18:1, periplasm) | ATP [cytosol] + H2O [cytosol] + Phosphatidylethanolamine (dioctadec-11-enoyl, n-C18:1) [cytosol] → ADP [cytosol] + H+ [cytosol] + Phosphate [cytosol] + Phosphatidylethanolamine (dioctadec-11-enoyl, n-C18:1) [periplasm] | several | - | WP_014245488.1 | -
Phosphatidylglycerol transport via ABC system (n-C12:0, periplasm) | ATP [cytosol] + H2O [cytosol] + Phosphatidylglycerol (didodecanoyl, n-C12:0) [cytosol] → ADP [cytosol] + H+ [cytosol] + Phosphate [cytosol] + Phosphatidylglycerol (didodecanoyl, n-C12:0) [periplasm] | several | - | WP_014245488.1 | -
Phosphatidylglycerol transport via ABC system (n-C14:0, periplasm) | ATP [cytosol] + H2O [cytosol] + Phosphatidylglycerol (ditetradecanoyl, n-C14:0) [cytosol] → ADP [cytosol] + H+ [cytosol] + Phosphate [cytosol] + Phosphatidylglycerol (ditetradecanoyl, n-C14:0) [periplasm] | several | - | WP_014245488.1 | -
Phosphatidylglycerol transport via ABC system (n-C14:1, periplasm) | ATP [cytosol] + H2O [cytosol] + Phosphatidylglycerol (ditetradec-7-enoyl, n-C14:1) [cytosol] → ADP [cytosol] + H+ [cytosol] + Phosphate [cytosol] + Phosphatidylglycerol (ditetradec-7-enoyl, n-C14:1) [periplasm] | several | - | WP_014245488.1 | -
Phosphatidylglycerol transport via ABC system (n-C16:0, periplasm) | ATP [cytosol] + H2O [cytosol] + Phosphatidylglycerol (dihexadecanoyl, n-C16:0) [cytosol] → ADP [cytosol] + H+ [cytosol] + Phosphate [cytosol] + Phosphatidylglycerol (dihexadecanoyl, n-C16:0) [periplasm] | several | - | WP_014245488.1 | -
Phosphatidylglycerol transport via ABC system (n-C16:1, periplasm) | ATP [cytosol] + H2O [cytosol] + Phosphatidylglycerol (dihexadec-9-enoyl, n-C16:1) [cytosol] → ADP [cytosol] + H+ [cytosol] + Phosphate [cytosol] + Phosphatidylglycerol (dihexadec-9-enoyl, n-C16:1) [periplasm] | several | - | WP_014245488.1 | -
Phosphatidylglycerol transport via ABC system (n-C18:0, periplasm) | ATP [cytosol] + H2O [cytosol] + Phosphatidylglycerol (dioctadecanoyl, n-C18:0) [cytosol] → ADP [cytosol] + H+ [cytosol] + Phosphate [cytosol] + Phosphatidylglycerol (dioctadecanoyl, n-C18:0) [periplasm] | several | - | WP_014245488.1 | -
Phosphatidylglycerol transport via ABC system (n-C18:1, periplasm) | ATP [cytosol] + H2O [cytosol] + Phosphatidylglycerol (dioctadec-11-enoyl, n-C18:1) [cytosol] → ADP [cytosol] + H+ [cytosol] + Phosphate [cytosol] + Phosphatidylglycerol (dioctadec-11-enoyl, n-C18:1) [periplasm] | several | - | WP_014245488.1 | -
Phosphatidylglycerophosphate transport via ABC system (n-C12:0, periplasm) | ATP [cytosol] + H2O [cytosol] + Phosphatidylglycerophosphate (didodecanoyl, n-C12:0) [cytosol] → ADP [cytosol] + H+ [cytosol] + Phosphate [cytosol] + Phosphatidylglycerophosphate (didodecanoyl, n-C12:0) [periplasm] | several | - | WP_014245488.1 | -
Phosphatidylglycerophosphate transport via ABC system (n-C14:0, periplasm) | ATP [cytosol] + H2O [cytosol] + Phosphatidylglycerophosphate (ditetradecanoyl, n-C14:0) [cytosol] → ADP [cytosol] + H+ [cytosol] + Phosphate [cytosol] + Phosphatidylglycerophosphate (ditetradecanoyl, n-C14:0) [periplasm] | several | - | WP_014245488.1 | -
Phosphatidylglycerophosphate transport via ABC system (n-C14:1, periplasm) | ATP [cytosol] + H2O [cytosol] + Phosphatidylglycerophosphate (ditetradec-7-enoyl, n-C14:1) [cytosol] → ADP [cytosol] + H+ [cytosol] + Phosphate [cytosol] + Phosphatidylglycerophosphate (ditetradec-7-enoyl, n-C14:1) [periplasm] | several | - | WP_014245488.1 | -
Phosphatidylglycerophosphate transport via ABC system (n-C16:0, periplasm) | ATP [cytosol] + H2O [cytosol] + Phosphatidylglycerophosphate (dihexadecanoyl, n-C16:0) [cytosol] → ADP [cytosol] + H+ [cytosol] + Phosphate [cytosol] + Phosphatidylglycerophosphate (dihexadecanoyl, n-C16:0) [periplasm] | several | - | WP_014245488.1 | -
Phosphatidylglycerophosphate transport via ABC system (n-C16:1, periplasm) | ATP [cytosol] + H2O [cytosol] + Phosphatidylglycerophosphate (dihexadec-9-enoyl, n-C16:1) [cytosol] → ADP [cytosol] + H+ [cytosol] + Phosphate [cytosol] + Phosphatidylglycerophosphate (dihexadec-9-enoyl, n-C16:1) [periplasm] | several | - | WP_014245488.1 | -
Phosphatidylglycerophosphate transport via ABC system (n-C18:0, periplasm) | ATP [cytosol] + H2O [cytosol] + Phosphatidylglycerophosphate (dioctadecanoyl, n-C18:0) [cytosol] → ADP [cytosol] + H+ [cytosol] + Phosphate [cytosol] + Phosphatidylglycerophosphate (dioctadecanoyl, n-C18:0) [periplasm] | several | - | WP_014245488.1 | -
Phosphatidylglycerophosphate transport via ABC system (n-C18:1, periplasm) | ATP [cytosol] + H2O [cytosol] + Phosphatidylglycerophosphate (dioctadec-11-enoyl, n-C18:1) [cytosol] → ADP [cytosol] + H+ [cytosol] + Phosphate [cytosol] + Phosphatidylglycerophosphate (dioctadec-11-enoyl, n-C18:1) [periplasm] | several | - | WP_014245488.1 | -
Na+/Propionate symporter (periplasm) | Sodium [periplasm] + Propionate (n-C3:0) [periplasm] → Sodium [cytosol] + Propionate (n-C3:0) [cytosol] | several | - | WP_014243581.1 | -
L-Prolinylglycine (Pro-Gly) transport via ABC system (periplasm) | ATP [cytosol] + H2O [cytosol] + L-Prolinylglycine [periplasm] → ADP [cytosol] + H+ [cytosol] + Phosphate [cytosol] + L-Prolinylglycine [cytosol] | several | - | (WP_014243015.1 and WP_014244947.1 and WP_014244949.1 and WP_014244950.1 and WP_014244951.1) or (WP_014244947.1 and WP_014244948.1 and WP_014244949.1 and WP_014244950.1 and WP_014244951.1) | -
Na+/Proline-L symporter (periplasm) | Sodium [periplasm] + L-Proline [periplasm] → Sodium [cytosol] + L-Proline [cytosol] | several | - | WP_014243581.1 | -
Taurine transport via ABC system (periplasm) | ATP [cytosol] + H2O [cytosol] + Taurine [periplasm] → ADP [cytosol] + H+ [cytosol] + Phosphate [cytosol] + Taurine [cytosol] | several | 3.6.3.36 | - | -
UHBZ1t LPAREN pp RPAREN | H+ [periplasm] + 4-Hydroxybenzoate [periplasm] ⇌ 4-Hydroxybenzoate [cytosol] + H+ [cytosol] | several | - | - | -
L-arabinose transport via proton symport (periplasm) | L-Arabinose [periplasm] + H+ [periplasm] ⇌ L-Arabinose [cytosol] + H+ [cytosol] | several | - | - | -
L-arabinose transport via proton antiport (periplasm) | L-Arabinose [cytosol] + H+ [periplasm] → H+ [cytosol] + L-Arabinose [periplasm] | several | - | WP_014245736.1 or WP_044557326.1 | -
Arsenate reversible transport via symport (periplasm) | H+ [periplasm] + Arsenate [periplasm] ⇌ Arsenate [cytosol] + H+ [cytosol] | several | - | - | -
Arsenate transporter via sodium antiport (periplasm) | Arsenate [cytosol] + Sodium [periplasm] → Sodium [cytosol] + Arsenate [periplasm] | several | - | WP_014245058.1 | -
D-arabinose transport via proton symport (periplasm) | H+ [periplasm] + D Arabinose [periplasm] → H+ [cytosol] + D Arabinose [cytosol] | several | - | - | -
D-arabinose transport via proton antiport (periplasm) | H+ [periplasm] + D Arabinose [cytosol] → H+ [cytosol] + D Arabinose [periplasm] | several | - | WP_014245736.1 or WP_044557326.1 | -
Glutathione export via ABC system (cytoplasm to periplasm) | ATP [cytosol] + Reduced glutathione [cytosol] + H2O [cytosol] → ADP [cytosol] + H+ [cytosol] + Phosphate [cytosol] + Reduced glutathione [periplasm] | several | - | WP_014244519.1 | -
Reduced glutathione via ABC system (periplasm) | ATP [cytosol] + H2O [cytosol] + Reduced glutathione [periplasm] → ADP [cytosol] + Reduced glutathione [cytosol] + H+ [cytosol] + Phosphate [cytosol] | several | - | (WP_014243016.1 and WP_014243203.1 and WP_014245535.1 and WP_014245536.1) or (WP_014243203.1 and WP_014245535.1 and WP_014245536.1 and WP_014245752.1) or (WP_014243203.1 and WP_014245536.1 and WP_014245752.1 and WP_014245753.1) | -
Lactose transport via proton aniport (periplasm) | Lactose [cytosol] + H+ [periplasm] → H+ [cytosol] + Lactose [periplasm] | several | - | WP_014245736.1 or WP_044557326.1 | -
Lactose transport via proton symport (periplasm) | H+ [periplasm] + Lactose [periplasm] ⇌ H+ [cytosol] + Lactose [cytosol] | several | - | - | -
Melibiose transport in via symport (periplasm) | H+ [periplasm] + Melibiose [periplasm] → H+ [cytosol] + Melibiose [cytosol] | several | - | - | -
Melibiose transport in via antiport (periplasm) | Melibiose [cytosol] + H+ [periplasm] → H+ [cytosol] + Melibiose [periplasm] | several | - | WP_014245736.1 or WP_044557326.1 | -

Subsystem: Transport, Inner Membrane